Organism: Oryza sativa ssp. indica
Source: MapMan bin assignment (PLAZA 5.0)

Component NdhD (1):
OsR498G0612783800.01

Component NdhE (1):
OsR498G1018217600.01

Component NdhF (1):
OsR498G0022237600.01

Component NdhG (2):
OsR498G0611893000.01, OsR498G0816144700.01

MapMan bin: Photosynthesis > photophosphorylation > chlororespiration > NADH dehydrogenase-like (NDH) complex > membrane subcomplex M
Identifier: 1.1.8.1.1
Parent bin: Photosynthesis > photophosphorylation > chlororespiration > NADH dehydrogenase-like (NDH) complex
Child terms with annotated genes: Photosynthesis > photophosphorylation > chlororespiration > NADH dehydrogenase-like (NDH) complex > membrane subcomplex M > component NdhD (1); Photosynthesis > photophosphorylation > chlororespiration > NADH dehydrogenase-like (NDH) complex > membrane subcomplex M > component NdhE (1); Photosynthesis > photophosphorylation > chlororespiration > NADH dehydrogenase-like (NDH) complex > membrane subcomplex M > component NdhF (1); Photosynthesis > photophosphorylation > chlororespiration > NADH dehydrogenase-like (NDH) complex > membrane subcomplex M > component NdhG (2)
